A KEGG organism pathway
Organism: Gracilinanus agilis (agile gracile opossum) (Eukaryotes > Animals > Mammals > Didelphimorphia)
The steps and any description are KEGG's general ones. This genome's genes are matched to them by orthology.

[Interactions and regulation (reference wiring, genes placed by orthology)]
* Key: -> activation, -| inhibition, => induced expression, =| repressed expression, --- binding, -+- dissociation, ..> indirect effect, -/- lost interaction, ... state change.
* CXCL9 group (CXCL9, CXCL10, CXCL11, CXCL12, CXCL13, CXCL16, CXCL14, CX3CL1, CCL17, CCL19, CCL20, CCL21, CCL24, CCL26, CCL28, 123251660 [CXCL1_2_3], 123251794 [CXCL5_6], 123252152 [IL8], 123252113 [CXCL10], 123246986 [XCL], 123246767 [CCL3], 123247328 [CCL3], 123247346 [CCL3], 123247694 [CCL3], 123243764 [CCL4], 123247321 [CCL4], 123247322 [CCL4], 123247324 [CCL4], 123247326 [CCL4], 123247327 [CCL4], 123247329 [CCL4], 123247517 [CCL4], 123246769 [CCL5], 123247237 [CCL13], 123245433 [CCL14], 123249146 [CCL27]) -> CXCR2 group (CXCR2, CXCR1, CXCR3, CXCR4, CXCR5, CXCR6, XCR1, CX3CR1, CCR8, CCR6, CCR9, CCR4, CCR7, CCR10, 123256536 [CCR8], 123256537 [CCR8], 123250401 [CCR5], 123250421 [CCR5], 123249538 [CCR1], 123255957 [CCR3]) (binding/association)
* CXCR2 group -> JAK2; GNAI3/GNAI2/GNAI1
* JAK2 -> STAT1 group (STAT1, STAT2, STAT3, 123245349 [STAT5B]) (phosphorylation)
* GNAI3/GNAI2/GNAI1 -| ADCY1 group (ADCY1, ADCY2, ADCY3, ADCY4, ADCY5, ADCY6, ADCY7, ADCY8, ADCY9)
* GNAI3/GNAI2/GNAI1 -> LYN group (LYN, HCK, FGR, SRC)
* GNAI3/GNAI2/GNAI1 -+- GNB1 group (GNB1, GNB2, GNB4, GNB5, GNG3, GNG4, GNG5, GNG7, GNG8, GNG10, GNG11, GNG14, GNG12, GNG13, GNGT1, GNGT2, 123254622 [GNB3])
* ADCY1 group -> PRKACA/PRKACB/123254019 [PKA] via 3',5'-Cyclic AMP
* GNB1 group -> PREX1; PIK3CD group (PIK3CD, PIK3CB, PIK3CA, PIK3R1, 123256513 [PIK3R1_2_3], 123256515 [PIK3R1_2_3]); PLCB1 group (PLCB1, PLCB2, PLCB4, PLCB3, PLCG1, PLCG2)
* PIK3CD group -> KRAS group (KRAS, NRAS, 123251828 [KRAS], 123232515 [NRAS]); PRKCZ (indirect effect)
* PIK3CD group -> AKT1/AKT2/AKT3; PREX1 via Phosphatidylinositol-3,4,5-trisphosphate
* PIK3CD group -> ITK
* PIK3CD group -> PTK2 (phosphorylation)
* PRKCZ -> MAPK3/MAPK1
* KRAS group -> RAF1/BRAF
* RAF1/BRAF -> MAP2K1 (phosphorylation)
* MAP2K1 -> MAPK3/MAPK1 (phosphorylation)
* PREX1 -> RAC1/RAC2/RAC3
* RAC1/RAC2/RAC3 -> PAK1 (indirect effect)
* AKT1/AKT2/AKT3 ..> CHUK/IKBKB/IKBKG (phosphorylation)
* AKT1/AKT2/AKT3 -| GSK3A/GSK3B; FOXO3 (phosphorylation)
* CHUK/IKBKB/IKBKG phosphorylates NFKBIA/NFKBIB
* NFKBIA/NFKBIB -+- NFKB1/RELA
* ITK -> VAV1 group (VAV1, VAV2, VAV3, 123252331 [VAV], 123252332 [VAV])
* VAV1 group -> RAC1/RAC2/RAC3; RHOA/123237869 [RHOA]
* VAV1 group -> CDC42 group (CDC42, 123238976 [CDC42], 123241296 [CDC42], 123249295 [CDC42]) (indirect effect)
* CDC42 group -> PAK1; WAS; the complex of PARD3 + PRKCZ + TIAM1
* RHOA/123237869 [RHOA] -> ROCK1 group (ROCK1, ROCK2, 123251954 [ROCK1], 123252087 [ROCK1])
* PTK2 -> PXN (phosphorylation)
* PTK2 --- 123255869 [BCAR1]
* 123255869 [BCAR1] --- CRKL/CRK
* PLCB1 group -> D-myo-Inositol 1,4,5-trisphosphate
* PLCB1 group -> PRKCB/PRKCD via Diacylglycerol
* PRKCB/PRKCD -> NCF1; PTK2B (indirect effect)
* PTK2B -> the complex of PTK2 + CRKL/CRK + 123255869 [BCAR1] + PXN
* LYN group -> SHC1 group (SHC1, SHC2, SHC3, SHC4); ITK
* LYN group -> PIK3CD group; the complex of DOCK2 + ELMO1; PTK2B; PTK2 (phosphorylation)
* LYN group is linked to PIK3CG/PIK3R5 (relation type not given)
* SHC1 group --- GRB2
* GRB2 --- SOS2/SOS1
* SOS2/SOS1 -> KRAS group (indirect effect)
* PIK3CG/PIK3R5 is linked to Phosphatidylinositol-3,4,5-trisphosphate (relation type not given)
* PIK3CG/PIK3R5 is linked to ITK, PTK2, KRAS group and PRKCZ (relation type not given)
* the complex of DOCK2 + ELMO1 -> RAC1/RAC2/RAC3
* PTK2B --- PXN; CRKL/CRK
* GRK1 group (GRK1, GRK7, GRK3, GRK6, GRK5, GRK4, 123254338 [ADRBK]) phosphorylates CXCR2 group
* TIAM1 -> RAC1/RAC2/RAC3
* ARRB2/123240510 [ARRB] --- CXCR2 group
* Diacylglycerol -> RASGRP2 (indirect effect)
* RASGRP2 -> RAP1A group (RAP1A, RAP1B, 123233503 [RAP1B], 123234910 [RAP1B])
* RAP1A group -> CDC42 group (indirect effect)
* Calcium cation -> RASGRP2 (indirect effect)
* Calcium cation -> PRKCB/PRKCD

[Genes]
* GRK1 (123239804): rhodopsin kinase GRK1 [K00909; EC 2.7.11.14]
* GRK7 (123240191): rhodopsin kinase GRK7 [K00909; EC 2.7.11.14]
* GRK3 (123245282): beta-adrenergic receptor kinase 2 [K00910; EC 2.7.11.15]
* 123254338: beta-adrenergic receptor kinase 1 [K00910; EC 2.7.11.15]
* PIK3CD (123240288): phosphatidylinositol 4,5-bisphosphate 3-kinase catalytic subunit delta isoform [K00922; EC 2.7.1.153]
* PIK3CB (123242322): phosphatidylinositol 4,5-bisphosphate 3-kinase catalytic subunit beta isoform isoform X1 [K00922; EC 2.7.1.153]
* PIK3CA (123242831): phosphatidylinositol 4,5-bisphosphate 3-kinase catalytic subunit alpha isoform [K00922; EC 2.7.1.153]
* PLCG1 (123237416): 1-phosphatidylinositol 4,5-bisphosphate phosphodiesterase gamma-1 isoform X1 [K01116; EC 3.1.4.11]
* BAD (123251373): bcl2-associated agonist of cell death [K02158]
* NFKB1 (123252239): nuclear factor NF-kappa-B p105 subunit [K02580]
* NFKBIB (123240049): NF-kappa-B inhibitor beta [K02581]
* PIK3R1 (123236876): phosphatidylinositol 3-kinase regulatory subunit alpha isoform X1 [K02649]
* 123256513: phosphoinositide-3-kinase regulatory subunit alpha/beta/delta [K02649]
* 123256515: phosphoinositide-3-kinase regulatory subunit alpha/beta/delta [K02649]
* GSK3B (123242376): glycogen synthase kinase-3 beta isoform X1 [K03083; EC 2.7.11.26]
* SOS2 (123233974): son of sevenless homolog 2 [K03099]
* SOS1 (123236829): son of sevenless homolog 1 isoform X1 [K03099]
* CXCR1 (123240138): C-X-C chemokine receptor type 1 [K04175]
* 123249538: C-C chemokine receptor type 1-like [K04176]
* 123255957: C-C chemokine receptor type 3-like [K04178]
* CCR4 (123249647): C-C chemokine receptor type 4 [K04179]
* 123250401: C-C chemokine receptor type 5-like [K04180]
* 123250421: C-C chemokine receptor type 5-like [K04180]
* CCR6 (123247804): C-C chemokine receptor type 6 [K04181]
* CCR7 (123245197): C-C chemokine receptor type 7 [K04182]
* CCR8 (123249649): C-C chemokine receptor type 8 [K04183]
* 123256536: C-C chemokine receptor type 8-like [K04183]
* 123256537: C-C chemokine receptor type 8-like [K04183]
* CCR9 (123249781): C-C chemokine receptor type 9 [K04184]
* CCR10 (123247753): C-C chemokine receptor type 10 [K04185]
* CXCR3 (123256315): C-X-C chemokine receptor type 3 isoform X1 [K04188]
* CXCR4 (123239333): C-X-C chemokine receptor type 4 [K04189]
* CXCR5 (123241378): C-X-C chemokine receptor type 5 [K04190]
* CXCR6 (123249190): C-X-C chemokine receptor type 6 [K04191]
* CX3CR1 (123249646): CX3C chemokine receptor 1 [K04192]
* XCR1 (123249780): XC chemokine receptor 1 [K04193]
* PARD3 (123248808): partitioning defective 3 homolog isoform X1 [K04237]
* PRKACA (123232104): cAMP-dependent protein kinase catalytic subunit alpha [K04345; EC 2.7.11.11]
* PRKACB (123247653): cAMP-dependent protein kinase catalytic subunit beta isoform X1 [K04345; EC 2.7.11.11]
* 123254019: cAMP-dependent protein kinase catalytic subunit alpha [K04345; EC 2.7.11.11]
* GNG14 (123232075): putative guanine nucleotide-binding protein G(I)/G(S)/G(O) subunit gamma-14 [K04347]
* GNG12 (123254868): guanine nucleotide-binding protein G(I)/G(S)/G(O) subunit gamma-12 [K04347]
* RAP1A (123244057): ras-related protein Rap-1A isoform X1 [K04353]
* GRB2 (123245523): growth factor receptor-bound protein 2 [K04364]
* BRAF (123249501): serine/threonine-protein kinase B-raf isoform X1 [K04365; EC 2.7.11.1]
* RAF1 (123239466): RAF proto-oncogene serine/threonine-protein kinase isoform X1 [K04366; EC 2.7.11.1]
* MAP2K1 (123238040): dual specificity mitogen-activated protein kinase kinase 1 [K04368; EC 2.7.12.2]
* MAPK3 (123230857): mitogen-activated protein kinase 3 [K04371; EC 2.7.11.24]
* MAPK1 (123245714): mitogen-activated protein kinase 1 isoform X1 [K04371; EC 2.7.11.24]
* RAC1 (123234292): ras-related C3 botulinum toxin substrate 1 isoform X1 [K04392]
* 123238976: cell division control protein 42 homolog [K04393]
* CDC42 (123240362): cell division control protein 42 homolog isoform X1 [K04393]
* 123241296: cell division control protein 42 homolog [K04393]
* 123249295: cell division control protein 42 homolog [K04393]
* PAK1 (123240520): serine/threonine-protein kinase PAK 1 isoform X1 [K04409; EC 2.7.11.1]
* CRKL (123232459): crk-like protein [K04438]
* CRK (123246812): adapter molecule crk [K04438]
* 123240510: beta-arrestin [K04439]
* ARRB2 (123244611): beta-arrestin-2 isoform X1 [K04439]
* JAK2 (123230523): tyrosine-protein kinase JAK2 [K04447; EC 2.7.10.2]
* AKT1 (123237620): RAC-alpha serine/threonine-protein kinase [K04456; EC 2.7.11.1]
* AKT2 (123242998): RAC-beta serine/threonine-protein kinase isoform X1 [K04456; EC 2.7.11.1]
* AKT3 (123247425): RAC-gamma serine/threonine-protein kinase [K04456; EC 2.7.11.1]
* CHUK (123236476): inhibitor of nuclear factor kappa-B kinase subunit alpha [K04467; EC 2.7.11.10]
* 123237869: transforming protein RhoA-like isoform X1 [K04513]
* RHOA (123249464): transforming protein RhoA [K04513]
* ROCK1 (123239370): rho-associated protein kinase 1 [K04514; EC 2.7.11.39]
* 123251954: rho-associated protein kinase 1-like [K04514; EC 2.7.11.39]
* 123252087: rho-associated protein kinase 1-like [K04514; EC 2.7.11.39]
* GNB1 (123240150): guanine nucleotide-binding protein G(I)/G(S)/G(T) subunit beta-1 [K04536]
* GNB2 (123244840): guanine nucleotide-binding protein G(I)/G(S)/G(T) subunit beta-2 [K04537]
* GNB4 (123242834): guanine nucleotide-binding protein subunit beta-4 [K04538]
* GNB5 (123237937): guanine nucleotide-binding protein subunit beta-5 [K04539]
* GNG3 (123251886): guanine nucleotide-binding protein G(I)/G(S)/G(O) subunit gamma-3 [K04540]
* GNG4 (123245546): guanine nucleotide-binding protein G(I)/G(S)/G(O) subunit gamma-4 [K04541]
* GNG5 (123244419): guanine nucleotide-binding protein G(I)/G(S)/G(O) subunit gamma-5 [K04542]
* GNG7 (123243826): guanine nucleotide-binding protein G(I)/G(S)/G(O) subunit gamma-7 [K04543]
* GNG8 (123242968): guanine nucleotide-binding protein G(I)/G(S)/G(O) subunit gamma-8 [K04544]
* GNG10 (123231222): guanine nucleotide-binding protein G(I)/G(S)/G(O) subunit gamma-10 [K04545]
* GNG11 (123230621): guanine nucleotide-binding protein G(I)/G(S)/G(O) subunit gamma-11 [K04546]
* GNG13 (123230928): guanine nucleotide-binding protein G(I)/G(S)/G(O) subunit gamma-13 [K04547]
* GNGT1 (123230622): guanine nucleotide-binding protein G(T) subunit gamma-T1 isoform X1 [K04548]
* GNGT2 (123245703): guanine nucleotide-binding protein G(I)/G(S)/G(O) subunit gamma-T2 [K04549]
* GNAI3 (123244023): guanine nucleotide-binding protein G(i) subunit alpha-3 [K04630]
* GNAI2 (123248059): guanine nucleotide-binding protein G(i) subunit alpha-2 [K04630]
* GNAI1 (123250482): guanine nucleotide-binding protein G(i) subunit alpha-1 [K04630]
* STAT3 (123246960): signal transducer and activator of transcription 3 isoform X1 [K04692]
* NFKBIA (123235754): NF-kappa-B inhibitor alpha [K04734]
* RELA (123251290): transcription factor p65 isoform X1 [K04735]
* CXCR2 (123240137): C-X-C chemokine receptor type 2 [K05050]
* 123246767: C-C motif chemokine 3-like [K05408]
* 123247328: C-C motif chemokine 4-like isoform X1 [K05408]
* 123247346: C-C motif chemokine 3-like 1 [K05408]
* 123247694: C-C motif chemokine 4-like [K05408]
* CXCL9 (123252119): C-X-C motif chemokine 9 [K05416]
* 123251660: LOW QUALITY PROTEIN: growth-regulated alpha protein-like [K05505]
* 123251794: permeability factor 2-like [K05506]
* 123246986: lymphotactin-like [K05507]
* CX3CL1 (123237294): fractalkine [K05508]
* CCL19 (123231052): C-C motif chemokine 19 [K05512]
* CCL28 (123231492): C-C motif chemokine 28 [K05513]
* SRC (123237408): proto-oncogene tyrosine-protein kinase Src isoform X1 [K05704; EC 2.7.10.2]
* PTK2 (123241697): focal adhesion kinase 1 isoform X1 [K05725; EC 2.7.10.2]
* 123255869: breast cancer anti-estrogen resistance 1 [K05726]
* VAV1 (123232107): proto-oncogene vav isoform X1 [K05730]
* VAV2 (123237207): guanine nucleotide exchange factor VAV2 isoform X1 [K05730]
* VAV3 (123246700): guanine nucleotide exchange factor VAV3 [K05730]
* 123252331: guanine nucleotide exchange factor VAV [K05730]
* 123252332: guanine nucleotide exchange factor VAV [K05730]
* TIAM1 (123239605): T-lymphoma invasion and metastasis-inducing protein 1 [K05731]
* WAS (123253721): wiskott-Aldrich syndrome protein [K05747]
* PXN (123245096): paxillin [K05760]
* LYN (123238979): tyrosine-protein kinase Lyn [K05854; EC 2.7.10.2]
* PLCB1 (123233371): 1-phosphatidylinositol 4,5-bisphosphate phosphodiesterase beta-1 [K05858; EC 3.1.4.11]
* PLCB2 (123234085): 1-phosphatidylinositol 4,5-bisphosphate phosphodiesterase beta-2 [K05858; EC 3.1.4.11]
* PLCB4 (123236899): 1-phosphatidylinositol 4,5-bisphosphate phosphodiesterase beta-4 isoform X1 [K05858; EC 3.1.4.11]
* PLCB3 (123252777): 1-phosphatidylinositol 4,5-bisphosphate phosphodiesterase beta-3 [K05858; EC 3.1.4.11]
* PLCG2 (123237042): 1-phosphatidylinositol 4,5-bisphosphate phosphodiesterase gamma-2 [K05859; EC 3.1.4.11]
* PTK2B (123237099): protein-tyrosine kinase 2-beta isoform X1 [K05871; EC 2.7.10.2]
* PRKCD (123230752): protein kinase C delta type [K06068; EC 2.7.11.13]
* SHC1 (123244440): SHC-transforming protein 1 isoform X1 [K06279]
* IKBKB (123233417): inhibitor of nuclear factor kappa-B kinase subunit beta [K07209; EC 2.7.11.10]
* IKBKG (123253779): NF-kappa-B essential modulator [K07210]
* ITK (123235580): tyrosine-protein kinase ITK/TSK [K07363; EC 2.7.10.2]
* 123254622: guanine nucleotide-binding protein G(I)/G(S)/G(T) subunit beta-3 [K07825]
* KRAS (123248684): GTPase KRas isoform X1 [K07827]
* 123251828: GTPase KRas [K07827]
* 123232515: GTPase NRas-like [K07828]
* NRAS (123247194): GTPase NRas [K07828]
* 123233503: ras-related protein Rap-1b-like [K07836]
* 123234910: ras-related protein Rap-1b-like isoform X1 [K07836]
* RAP1B (123248572): ras-related protein Rap-1b [K07836]
* RAC2 (123250082): ras-related C3 botulinum toxin substrate 2 [K07860]
* RAC3 (123247605): ras-related C3 botulinum toxin substrate 3 isoform X1 [K07861]
* NCF1 (123255525): neutrophil cytosol factor 1 [K08011]
* ADCY1 (123247570): adenylate cyclase type 1 [K08041; EC 4.6.1.1]
* ADCY2 (123252650): adenylate cyclase type 2 [K08042; EC 4.6.1.1]
* ADCY3 (123235004): adenylate cyclase type 3 isoform X1 [K08043; EC 4.6.1.1]
* ADCY4 (123237960): adenylate cyclase type 4 [K08044; EC 4.6.1.1]
* ADCY5 (123242354): adenylate cyclase type 5 isoform X1 [K08045; EC 4.6.1.1]
* ADCY6 (123250524): adenylate cyclase type 6 [K08046; EC 4.6.1.1]
* ADCY7 (123233664): adenylate cyclase type 7 [K08047; EC 4.6.1.1]
* ADCY8 (123241596): adenylate cyclase type 8 [K08048; EC 4.6.1.1]
* ADCY9 (123231736): adenylate cyclase type 9 isoform X1 [K08049; EC 4.6.1.1]
* GRK6 (123235485): G protein-coupled receptor kinase 6 isoform X1 [K08291; EC 2.7.11.16]
* GRK5 (123238190): G protein-coupled receptor kinase 5 [K08291; EC 2.7.11.16]
* GRK4 (123253030): G protein-coupled receptor kinase 4 [K08291; EC 2.7.11.16]
* GSK3A (123240804): glycogen synthase kinase-3 alpha [K08822; EC 2.7.11.26]
* FGR (123241033): tyrosine-protein kinase Fgr [K08891; EC 2.7.10.2]
* HCK (123235427): tyrosine-protein kinase HCK [K08893; EC 2.7.10.2]
* FOXO3 (123247693): forkhead box protein O3 [K09408]
* 123252152: interleukin-8-like [K10030]
* CXCL12 (123232986): stromal cell-derived factor 1 [K10031]
* CXCL13 (123251153): C-X-C motif chemokine 13 [K10032]
* CXCL14 (123235723): C-X-C motif chemokine 14 [K10033]
* CXCL16 (123244612): C-X-C motif chemokine 16 [K10035]
* STAT1 (123242151): signal transducer and activator of transcription 1-alpha/beta [K11220]
* STAT2 (123250724): signal transducer and activator of transcription 2 [K11221]
* 123245349: signal transducer and activator of transcription 5B [K11224]
* RASGRP2 (123253095): RAS guanyl-releasing protein 2 [K12361]
* PREX1 (123237124): phosphatidylinositol-3,4,5-trisphosphate-dependent Rac exchanger 1 protein [K12365]
* ELMO1 (123247487): engulfment and cell motility protein 1 [K12366]
* DOCK2 (123233792): dedicator of cytokinesis protein 2 [K12367]
* 123246769: C-C motif chemokine 5-like [K12499]
* CXCL10 (123251843): C-X-C motif chemokine 10 [K12671]
* 123252113: C-X-C motif chemokine 10-like [K12671]
* CXCL11 (123253117): C-X-C motif chemokine 11 [K12672]
* 123243764: C-C motif chemokine 4 homolog [K12964]
* 123247321: C-C motif chemokine 4-like [K12964]
* 123247322: C-C motif chemokine 4-like isoform X1 [K12964]
* 123247324: C-C motif chemokine 4-like isoform X1 [K12964]
* 123247326: C-C motif chemokine 4-like isoform X1 [K12964]
* 123247327: C-C motif chemokine 4-like [K12964]
* 123247329: C-C motif chemokine 4 homolog [K12964]
* 123247517: C-C motif chemokine 3-like [K12964]
* CCL20 (123255177): C-C motif chemokine 20 [K14625]
* CCL21 (123231053): C-C motif chemokine 21 [K16062]
* 123247237: C-C motif chemokine 13-like [K16595]
* 123249146: uncharacterized protein LOC123249146 [K16598]
* ROCK2 (123233446): rho-associated protein kinase 2 [K17388; EC 2.7.11.39]
* SHC2 (123256803): SHC-transforming protein 2 [K17447]
* SHC3 (123231336): LOW QUALITY PROTEIN: SHC-transforming protein 3 [K17448]
* SHC4 (123234105): SHC-transforming protein 4 [K17449]
* PRKCZ (123240168): protein kinase C zeta type isoform X1 [K18952; EC 2.7.11.13]
* PRKCB (123231861): protein kinase C beta type isoform X1 [K19662; EC 2.7.11.13]
* CCL17 (123233647): C-C motif chemokine 17 [K21083]
* 123245433: C-C motif chemokine 4-like [K21092]
* CCL26 (123246844): C-C motif chemokine 26 [K21096]
* CCL24 (123247522): C-C motif chemokine 24 [K21097]
* PIK3CG (123248941): phosphatidylinositol 4,5-bisphosphate 3-kinase catalytic subunit gamma isoform [K21289; EC 2.7.1.153]
* PIK3R5 (123244349): phosphoinositide 3-kinase regulatory subunit 5 isoform X1 [K21290]

This pathway is Chemokine signaling pathway - Gracilinanus agilis (agile gracile opossum).
KEGG pathway gas04062
Class: Organismal Systems > Immune system
